# Pentose phosphate pathway - Dactylosporangium sp. AC04546
KEGG pathway dact00030
Organism: Dactylosporangium sp. AC04546 (Prokaryotes > Bacteria > Actinomycetota > Dactylosporangium)
The steps and any description are KEGG's general ones. This genome's genes are matched to them by orthology.
Only part of this genome's gene assignments is listed here.
Class: Metabolism > Carbohydrate metabolism

The pentose phosphate pathway is a process of glucose turnover that produces NADPH as reducing equivalents and pentoses as essential parts of nucleotides. There are two different phases in the pathway. One is irreversible oxidative phase in which glucose-6P is converted to ribulose-5P by oxidative decarboxylation, and NADPH is generated. The other is reversible non-oxidative phase in which phosphorylated sugars are interconverted to generate xylulose-5P, ribulose-5P, and ribose-5P. Phosphoribosyl pyrophosphate (PRPP) formed from ribose-5P is an activated compound used in the biosynthesis of histidine and purine/pyrimidine nucleotides. This pathway map also shows the Entner-Doudoroff pathway where 6-P-gluconate is dehydrated and then cleaved into pyruvate and glyceraldehyde-3P.

Pentose phosphate pathway, non-oxidative phase, fructose-6P => ribose-5P (module M00007, complete in this genome):
(1) D-Fructose 6-phosphate + D-Glyceraldehyde 3-phosphate <=> D-Erythrose 4-phosphate + D-Xylulose 5-phosphate (R01067, EC 2.2.1.1). Catalysed by transketolase: KZZ52_43695.
(2) D-Erythrose 4-phosphate + D-Fructose 6-phosphate <=> Sedoheptulose 7-phosphate + D-Glyceraldehyde 3-phosphate. Sedoheptulose 7-phosphate + D-Glyceraldehyde 3-phosphate <=> D-Erythrose 4-phosphate + D-Fructose 6-phosphate (R08575, EC 2.2.1.2). Catalysed by transaldolase: tal (KZZ52_09450), tal (KZZ52_27350).
(3) Sedoheptulose 7-phosphate + D-Glyceraldehyde 3-phosphate <=> D-Ribose 5-phosphate + D-Xylulose 5-phosphate (R01641, EC 2.2.1.1). Catalysed by transketolase: KZZ52_43695.
(4) D-Xylulose 5-phosphate <=> D-Ribulose 5-phosphate. D-Ribulose 5-phosphate <=> D-Xylulose 5-phosphate (R01529, EC 5.1.3.1). Catalysed by ribulose-phosphate 3-epimerase: rpe (KZZ52_48115).
(5) D-Ribulose 5-phosphate <=> D-Ribose 5-phosphate. Reaction R01056.

Pentose phosphate pathway (Pentose phosphate cycle) (module M00004, partly present):
(1) beta-D-Glucose 6-phosphate => D-Glucono-1,5-lactone 6-phosphate. Reaction R02736 or R10907.
(2) D-Glucono-1,5-lactone 6-phosphate => 6-Phospho-D-gluconate. D-Glucono-1,5-lactone 6-phosphate + H2O <=> 6-Phospho-D-gluconate (R02035, EC 3.1.1.31). Catalysed by 6-phosphogluconolactonase: pgl (KZZ52_09430).
(3) 6-Phospho-D-gluconate => D-Ribulose 5-phosphate. 6-Phospho-D-gluconate + NADP+ <=> D-Ribulose 5-phosphate + CO2 + NADPH + H+ (R01528, EC 1.1.1.44). Catalysed by 6-phosphogluconate dehydrogenase: gnd (KZZ52_00015), gndA (KZZ52_20030), gnd (KZZ52_27355). Alternatively: 6-Phospho-D-gluconate + NAD+ <=> D-Ribulose 5-phosphate + CO2 + NADH + H+ (R10221, EC 1.1.1.343). Catalysed by 6-phosphogluconate dehydrogenase: gnd, gndA.
(4) D-Ribulose 5-phosphate <=> D-Xylulose 5-phosphate. Reaction R01529 (rpe), as in step 4 of module M00007.
(5) From the product of step 3: D-Ribulose 5-phosphate <=> D-Ribose 5-phosphate. Reaction R01056.
(6) D-Ribose 5-phosphate + D-Xylulose 5-phosphate <=> Sedoheptulose 7-phosphate + D-Glyceraldehyde 3-phosphate. Reaction R01641 (KZZ52_43695), as in step 3 of module M00007.
(7) Sedoheptulose 7-phosphate + D-Glyceraldehyde 3-phosphate <=> D-Erythrose 4-phosphate + D-Fructose 6-phosphate. Reaction R08575 (tal), as in step 2 of module M00007.
(8) D-Erythrose 4-phosphate + D-Xylulose 5-phosphate <=> D-Fructose 6-phosphate + D-Glyceraldehyde 3-phosphate. Reaction R01067 (KZZ52_43695), as in step 1 of module M00007.
(9) D-Fructose 6-phosphate <=> alpha-D-Glucose 6-phosphate. Reaction R13199.
(10) alpha-D-Glucose 6-phosphate <=> beta-D-Glucose 6-phosphate. Reaction R02739.

Further reactions:
D-Fructose 1,6-bisphosphate => D-Fructose 6-phosphate. D-Fructose 1,6-bisphosphate + H2O <=> D-Fructose 6-phosphate + Orthophosphate (R00762, EC 3.1.3.11). Catalysed by fructose-1,6-bisphosphatase II: glpX (KZZ52_05080).
D-Ribose <=> D-Ribose 5-phosphate. ATP + D-Ribose <=> ADP + D-Ribose 5-phosphate (R01051, EC 2.7.1.15). Catalysed by ribokinase: KZZ52_27510, KZZ52_49815.
alpha-D-Ribose 1-phosphate <=> D-Ribose 5-phosphate (R01057, EC 5.4.2.2). Catalysed by phosphoglucomutase: pgm (KZZ52_29155).
2-Deoxy-D-ribose 5-phosphate <=> D-Glyceraldehyde 3-phosphate. 2-Deoxy-D-ribose 5-phosphate <=> D-Glyceraldehyde 3-phosphate + Acetaldehyde (R01066, EC 4.1.2.4). Catalysed by deoxyribose-phosphate aldolase: deoC (KZZ52_04850), deoC (KZZ52_06305).
Deoxyribose <=> 2-Deoxy-D-ribose 5-phosphate. 2-Deoxy-D-ribose 5-phosphate + ADP <=> Deoxyribose + ATP (R02750, EC 2.7.1.15). Catalysed by ribokinase: KZZ52_27510, KZZ52_49815.

Modules complete in this genome:
Pentose phosphate pathway, non-oxidative phase, fructose-6P => ribose-5P (M00007)
